Organism: Palleronia LCG004, genome GCF_032931615.1 (Alphaproteobacteria); 6 of 8 orthologous groups of one pathway present.

- PlsB, Glycerol-3-phosphate O-acyltransferase (COG2937; EC 2.3.1.15): RVY76_RS03730 (WP_317375945.1, 468 aa)
- PlsC, 1-acyl-sn-glycerol-3-phosphate acyltransferase (COG0204; EC 2.3.1.51): RVY76_RS04180 (WP_317376054.1, 195 aa), RVY76_RS10075 (WP_317373786.1, 243 aa), RVY76_RS15965 (WP_317376888.1, 266 aa)
- CdsA, CDP-diglyceride synthetase (COG0575; EC 2.7.7.41): RVY76_RS04275 (WP_317376083.1, 264 aa)
- Cls, Phosphatidylserine/phosphatidylglycerophosphate/cardiolipin synthase (COG1502; EC 2.7.8.8): RVY76_RS13355 (WP_317374633.1, 510 aa), RVY76_RS16305 (WP_317376949.1, 477 aa)
- PgsA, Phosphatidylglycerophosphate synthase (COG0558; EC 2.7.8.5): RVY76_RS05790 (WP_317376432.1, 163 aa), RVY76_RS13625 (WP_317374714.1, 221 aa), RVY76_RS14420 (WP_317374904.1, 209 aa)
- PgpA, Phosphatidylglycerophosphatase A (COG1267; EC 3.1.3.27): RVY76_RS03105 (WP_317375767.1, 162 aa)
Not found in this genome: Psd (COG0688), PgpB (COG0671)

Pathway or system: Phospholipid biosynthesis.
